Retinol metabolism - Trematomus bernacchii (emerald rockcod)
KEGG pathway tben00830
Organism: Trematomus bernacchii (emerald rockcod) (Eukaryotes > Animals > Fishes > other Teleostei)
Derived from the reference map by orthology, which does not show that the pathway is active here.
Class: Metabolism > Metabolism of cofactors and vitamins

Reactions:
  beta-Carotene => Retinal. beta-Carotene + Oxygen <=> 2 Retinal (R00032, EC 1.13.11.63). Catalysed by beta-carotene 15,15'-dioxygenase: bco1l (117472313), bco1 (117483913).
  Retinal => Retinoate. Retinal + NAD+ + H2O <=> Retinoate + NADH + H+ (R02123, EC 1.2.1.36). Catalysed by retinal dehydrogenase: aldh1a2 (117471820), 117473247, aldh1a3 (117491152).
  Retinoate => all-trans-Retinoyl-beta-glucuronide. Retinoate + UDP-glucuronate <=> all-trans-Retinoyl-beta-glucuronide + UDP (R02902, EC 2.4.1.17). Catalysed by glucuronosyltransferase: 117471455, 117471456, 117471473, 117471474, 117471475, 117471476, 117471477, 117472436, 117472437, 117472438, 117472513, 117472514, 117473750, 117485712, 117485713, ugt5g1 (117487703), 117489022, 117490395, 117490396, 117490397, 117490398, 117490764, 117491351.
  Retinoate => all-trans-18-Hydroxyretinoic acid. Retinoate + [Reduced NADPH---hemoprotein reductase] + Oxygen <=> all-trans-18-Hydroxyretinoic acid + [Oxidized NADPH---hemoprotein reductase] + H2O (R08390, EC 1.14.14.1, 1.14.14.-). Catalysed by cytochrome P450 family 3 subfamily A: 117482177, 117482178, 117494023, 117499753, 117499755; cytochrome P450 family 26 subfamily A: cyp26a1 (117473447); cytochrome P450 family 26 subfamily B: cyp26b1 (117498139); cytochrome P450 family 26 subfamily C: cyp26c1 (117490893).
  Retinoate => all-trans-5,6-Epoxyretinoic acid. Retinoate + NADPH + H+ + Oxygen <=> all-trans-5,6-Epoxyretinoic acid + NADP+ + H2O (R08391, EC 1.14.14.1). Catalysed by cytochrome P450 family 3 subfamily A: 117482177, 117482178, 117494023, 117499753, 117499755.
  Retinoate => all-trans-4-Hydroxyretinoic acid. Retinoate + [Reduced NADPH---hemoprotein reductase] + Oxygen <=> all-trans-4-Hydroxyretinoic acid + [Oxidized NADPH---hemoprotein reductase] + H2O (R08392, EC 1.14.14.1, 1.14.14.-). Catalysed by cytochrome P450 family 3 subfamily A: 117482177, 117482178, 117494023, 117499753, 117499755; cytochrome P450 family 26 subfamily A: cyp26a1; cytochrome P450 family 26 subfamily B: cyp26b1; cytochrome P450 family 26 subfamily C: cyp26c1.
  Retinal => Retinoate. Retinal + Oxygen + H2O <=> Retinoate + Hydrogen peroxide (R02125, EC 1.2.3.1). Catalysed by aldehyde oxidase: aox6 (117499028), 117499029.
  11-cis-Retinal <=> 11-cis-Retinol. 11-cis-Retinol + NAD+ <=> 11-cis-Retinal + NADH + H+ (R03048, EC 1.1.1.315, 1.1.1.-). Catalysed by 11-cis-retinol dehydrogenase / 3alpha-hydroxysteroid dehydrogenase: rdh5 (117489824); retinol dehydrogenase 10: rdh10a (117484041).
  11-cis-Retinol => 11-cis-Retinyl palmitate. Palmitoyl-CoA + 11-cis-Retinol <=> CoA + 11-cis-Retinyl palmitate (R08381, EC 2.3.1.76). Catalysed by diacylglycerol O-acyltransferase 1: dgat1a (117478295), 117480668.
  11-cis-Retinol => 11-cis-Retinyl palmitate. Palmitoylphosphatidylcholine + 11-cis-Retinol <=> 11-cis-Retinyl palmitate + 2-Acyl-sn-glycero-3-phosphocholine (R08389, EC 2.3.1.135). Catalysed by phosphatidylcholine-retinol O-acyltransferase: lrata (117481521), si:dkey-30k22.5 (117481522).
  11-cis-Retinal <=> 11-cis-Retinol. 11-cis-Retinol + NADP+ <=> 11-cis-Retinal + NADPH + H+ (R08380, EC 1.1.1.-). Catalysed by retinol dehydrogenase 10: rdh10a.
  9-cis-Retinol <=> 9-cis-Retinal. 9-cis-Retinol + NAD+ <=> 9-cis-Retinal + NADH + H+ (R08382, EC 1.1.1.315). Catalysed by 11-cis-retinol dehydrogenase / 3alpha-hydroxysteroid dehydrogenase: rdh5.
  9-cis-Retinal => 9-cis-Retinoic acid. 9-cis-Retinal + Oxygen + H2O <=> 9-cis-Retinoic acid + Hydrogen peroxide (R08384, EC 1.2.3.1). Catalysed by aldehyde oxidase: aox6, 117499029.
  9-cis-Retinal => 9-cis-Retinoic acid. 9-cis-Retinal + NAD+ + H2O <=> 9-cis-Retinoic acid + NADH + H+ (R08385, EC 1.2.1.36). Catalysed by retinal dehydrogenase: aldh1a2, 117473247, aldh1a3.
  9-cis-Retinol <=> 9-cis-Retinal. 9-cis-Retinol + NADP+ <=> 9-cis-Retinal + NADPH + H+ (R08383, EC 1.1.1.-). Catalysed by dehydrogenase/reductase SDR family member 4: dhrs4 (117488135); retinol dehydrogenase 12: si:ch211-107o10.3 (117471483), zgc:112332 (117483893), si:dkey-73n8.3 (117483894), 117491866, rdh12 (117493757), rdh12l (117498336).
  Retinol <=> Retinal. Retinol + NAD+ <=> Retinal + NADH + H+ (R02124, EC 1.1.1.1, 1.1.1.105). Catalysed by S-(hydroxymethyl)glutathione dehydrogenase / alcohol dehydrogenase: 117486626, 117486635, 117486675, 117486676, 117486678, 117486679, 117486680, 117486681, 117486752, 117491028, 117491042; all-trans-retinol dehydrogenase (NAD+): 117473770, 117478553; dehydrogenase/reductase SDR family member 7C: dhrs7cb (117482596), 117493179.
  Retinol => Retinyl ester. Acyl-CoA + Retinol <=> CoA + Retinyl ester (R02366, EC 2.3.1.76). Catalysed by diacylglycerol O-acyltransferase 1: dgat1a, 117480668.
  Retinyl ester => Retinol. Retinyl palmitate + H2O <=> Retinol + Hexadecanoic acid (R02368, EC 3.1.1.-). Catalysed by patatin-like phospholipase domain-containing protein 4: pnpla4 (117498904).
  Retinol <=> Retinyl palmitate. Palmitoyl-CoA + Retinol <=> CoA + Retinyl palmitate (R02367, EC 2.3.1.76). Catalysed by diacylglycerol O-acyltransferase 1: dgat1a, 117480668.
  Retinol => all-trans-13,14-Dihydroretinol. all-trans-13,14-Dihydroretinol + Acceptor <=> Retinol + Reduced acceptor (R07163, EC 1.3.99.23). Catalysed by all-trans-retinol 13,14-reductase: 117469270, si:ch1073-13h15.3 (117473768), retsat (117493117).
  Retinol <=> Retinal. Retinol + NADP+ <=> Retinal + NADPH + H+ (R08379, EC 1.1.1.300, 1.1.1.-). Catalysed by short-chain dehydrogenase/reductase 3: dhrs3b (117489360); dehydrogenase/reductase SDR family member 4: dhrs4; retinol dehydrogenase 8: 117482331, zgc:109982 (117490971), rdh8a (117493034), 117493422; retinol dehydrogenase 10: rdh10a; retinol dehydrogenase 12: si:ch211-107o10.3, zgc:112332, si:dkey-73n8.3, 117491866, rdh12, rdh12l; retinol dehydrogenase 13: 117473327.
  Retinol => Retinyl ester. Phosphatidylcholine + Retinol <=> 2-Acyl-sn-glycero-3-phosphocholine + Retinyl ester (R08387, EC 2.3.1.135). Catalysed by phosphatidylcholine-retinol O-acyltransferase: lrata, si:dkey-30k22.5.
  Retinyl ester => 11-cis-Retinol. Retinyl ester + H2O <=> 11-cis-Retinol + Fatty acid (R08388, EC 3.1.1.64). Catalysed by retinoid isomerohydrolase / lutein isomerase: rpe65a (117488911), 117495541.
  Retinol => all-trans-3,4-Didehydroretinol. Retinol + 2 Reduced adrenal ferredoxin + 2 H+ + Oxygen <=> all-trans-3,4-Didehydroretinol + 2 Oxidized adrenal ferredoxin + 2 H2O (R11952, EC 1.14.19.53). Catalysed by all-trans-retinol 3,4-desaturase: cyp27c1 (117471487).
